MapMan bin: Protein homeostasis > proteolysis > serine-type peptidase activities > chloroplast Clp-type protease complex > chaperone component ClpD
Species: Citrus clementina
Database: MapMan bin assignment (PLAZA 5.0)
Identifier: 19.4.2.9.5
Parent bin: Protein homeostasis > proteolysis > serine-type peptidase activities > chloroplast Clp-type protease complex

Genes assigned to this bin (1):
- LOC18043201 (chaperone protein ClpD, chloroplastic)
